# Protein homeostasis > proteolysis > protease inhibitor activities > Cystatin protease inhibitor

Organism: Phyllostachys edulis
Source: MapMan bin assignment (PLAZA 5.0)

Genes assigned to this bin (15):
- PH02Gene02366
- PH02Gene03852
- PH02Gene04539
- PH02Gene04908
- PH02Gene13200
- PH02Gene13587
- PH02Gene14962
- PH02Gene21278
- PH02Gene22733
- PH02Gene23921
- PH02Gene24477
- PH02Gene29069
- PH02Gene32831
- PH02Gene38546
- PH02Gene50261

Identifier: 19.4.6.5
Parent bin: Protein homeostasis > proteolysis > protease inhibitor activities
